# Steroid biosynthesis - Kurthia sp. 11kri321
KEGG pathway kur00100
Organism: Kurthia sp. 11kri321 (Prokaryotes > Bacteria > Bacilli > Kurthia)
Derived from the reference map by orthology, which does not show that the pathway is active here.
Class: Metabolism > Lipid metabolism

Reactions
* trans,trans-Farnesyl diphosphate => Presqualene diphosphate. 2 trans,trans-Farnesyl diphosphate <=> Diphosphate + Presqualene diphosphate (R00702, EC 2.5.1.21). Catalysed by farnesyl-diphosphate farnesyltransferase: ASO14_1907.
* Presqualene diphosphate => Squalene. Presqualene diphosphate + NADPH + H+ <=> Diphosphate + Squalene + NADP+ (R02872, EC 2.5.1.21). Catalysed by farnesyl-diphosphate farnesyltransferase: ASO14_1907.
